Vesicle trafficking > post-Golgi trafficking > clathrin coated vesicle (CCV) machinery > AP-5 cargo adaptor complex > large subunit beta (AP5B)
Elaeis guineensis, MapMan bin assignment (PLAZA 5.0)

Identifier: 22.3.1.6.2
Parent bin: Vesicle trafficking > post-Golgi trafficking > clathrin coated vesicle (CCV) machinery > AP-5 cargo adaptor complex

Genes assigned to this bin (1):
- p5.00_sc00103_p0042
